Lyases: carbon-carbon lyases (EC 4.1) in the metabolic network rhea_ARATH of Arabidopsis thaliana (Mouse-ear cress)

- phosphopantothenoylcysteine decarboxylase: CO2 + (R)-4'-phosphopantetheine <=> H(+) + N-[(R)-4-phosphopantothenoyl]-L-cysteine [generic compartment 1]. Genes: HAL3A or ATHAL3B. EC 4.1.1.36
- phosphoenolpyruvate carboxykinase (ATP): ADP + CO2 + phosphoenolpyruvate <=> ATP + oxaloacetate [generic compartment 1]. Genes: PCK1 or PCK2. EC 4.1.1.49
- CO2 + ethanolamine <=> H(+) + L-serine [generic compartment 1]. Genes: EMB1075. EC 4.1.1, 4.1.1.-
- low-specificity L-threonine aldolase: L-threonine <=> glycine + acetaldehyde [generic compartment 1]. Genes: THA1 or THA2. EC 4.1.2.48
- uroporphyrinogen decarboxylase: 4 CO2 + coproporphyrinogen III <=> 4 H(+) + uroporphyrinogen III [generic compartment 1]. Genes: HEME1 or HEME2. EC 4.1.1.37
- 4-hydroxy-4-methyl-2-oxoglutarate aldolase: (R)-4-hydroxy-4-methyl-2-oxoglutarate <=> 2 pyruvate [generic compartment 1]. Genes: AT3G02770 or AT5G16450 or AT5G56260. EC 4.1.3.17
- phosphomethylpyrimidine synthase: 5'-deoxyadenosine + 4-amino-2-methyl-5-(phosphooxymethyl)pyrimidine + 3 H(+) + formate + CO + L-methionine <=> 5-amino-1-(5-phospho-beta-D-ribosyl)imidazole + S-adenosyl-L-methionine [generic compartment 1]. Genes: THIC. EC 4.1.99.17
- 2-oxo-4-hydroxy-4-carboxy-5-ureidoimidazoline decarboxylase: (S)-2-oxo-4-hydroxy-4-carboxy-5-ureidoimidazoline + H(+) <=> CO2 + (S)-allantoin [generic compartment 1]. Genes: TTL. EC 4.1.1.97
- 1,4-dihydroxy-2-naphthoyl-CoA synthase: 1,4-dihydroxy-2-naphthoyl-CoA + H2O <=> H(+) + 2-succinylbenzoyl-CoA [generic compartment 1]. Genes: ECHID. EC 4.1.3.36
- phosphoenolpyruvate carboxylase: hydrogencarbonate + phosphoenolpyruvate <=> oxaloacetate + phosphate [generic compartment 1]. Genes: PPC1 or PPC2 or PPC3 or PPC4. EC 4.1.1.31
- phenylacetaldehyde synthase: CO2 + 2-phenylacetaldehyde + NH4(+) + H2O2 <=> H(+) + O2 + L-phenylalanine + H2O [generic compartment 1]. Genes: AAS. EC 4.1.1.109
- hydroxymethylglutaryl-CoA lyase: (3S)-3-hydroxy-3-methylglutaryl-CoA <=> acetyl-CoA + acetoacetate [generic compartment 1]. Genes: AT2G26800. EC 4.1.3.4
- indole-3-glycerol-phosphate synthase: CO2 + (1S,2R)-1-C-(indol-3-yl)glycerol 3-phosphate + H2O <=> 1-(2-carboxyphenylamino)-1-deoxy-D-ribulose 5-phosphate + H(+) [generic compartment 1]. Genes: AT2G04400. EC 4.1.1.48
- UDP-alpha-D-glucuronate + H(+) <=> UDP-alpha-D-apiose + CO2 [generic compartment 1]. Genes: AXS1 or AXS2. EC 4.1.1, 4.1.1.-
- diphosphomevalonate decarboxylase: ADP + CO2 + isopentenyl diphosphate + phosphate <=> ATP + (R)-5-diphosphomevalonate [generic compartment 1]. Genes: MVD1 or AT3G54250. EC 4.1.1.33
- pyruvate decarboxylase: CO2 + an aldehyde <=> a 2-oxocarboxylate [generic compartment 1]. Genes: AT4G33070 or PDC2 or PDC3 or AT5G01320. EC 4.1.1.1
- 3,4-dihydroxy-2-butanone-4-phosphate synthase: D-ribulose 5-phosphate <=> H(+) + (2S)-2-hydroxy-3-oxobutyl phosphate + formate [generic compartment 1]. Genes: RIBA2 or GCH. EC 4.1.99.12
- phosphatidylserine decarboxylase: a 1,2-diacyl-sn-glycero-3-phospho-L-serine <=> a 1,2-diacyl-sn-glycero-3-phosphoethanolamine + CO2 [generic compartment 1]. Genes: PSD1 or PSD2 or PSD3. EC 4.1.1.65
- aldehyde oxygenase (deformylating): 2 NADP(+) + formate + a long-chain alkane + H2O <=> 2 NADPH + a long-chain fatty aldehyde + O2 [generic compartment 1]. Genes: CER1 or CER3. EC 4.1.99.5
- 2-hydroxyacyl-CoA lyase: a 2-hydroxy-3-methyl fatty acyl-CoA <=> a 2-methyl-branched fatty aldehyde + formyl-CoA [generic compartment 1]. Genes: AT5G17380. EC 4.1.2.63
- tRNA 4-demethylwyosine synthase (AdoMet-dependent): 4-demethylwyosine(37) in tRNA(Phe) + 5'-deoxyadenosine + CO2 + L-methionine + H2O <=> N(1)-methylguanosine(37) in tRNA(Phe) + S-adenosyl-L-methionine + pyruvate [generic compartment 1]. Genes: AT1G75200. EC 4.1.3.44
- GTP 3',8-cyclase: (8S)-3',8-cyclo-7,8-dihydroguanosine 5'-triphosphate + 5'-deoxyadenosine + A + L-methionine <=> GTP + AH2 + S-adenosyl-L-methionine [generic compartment 1]. Genes: CNX2. EC 4.1.99.22
- 3,4-dihydroxyphenylacetaldehyde synthase: CO2 + 3,4-dihydroxyphenylacetaldehyde + NH4(+) + H2O2 <=> L-dopa + H(+) + O2 + H2O [generic compartment 1]. Genes: AAS. EC 4.1.1.107
- orotidine-5'-phosphate decarboxylase: orotidine 5'-phosphate + H(+) <=> UMP + CO2 [generic compartment 1]. Genes: AT3G54470. EC 4.1.1.23
- sphinganine-1-phosphate aldolase: sphinganine 1-phosphate <=> phosphoethanolamine + hexadecanal [generic compartment 1]. Genes: DPL1. EC 4.1.2.27
- isocitrate lyase: D-threo-isocitrate <=> succinate + glyoxylate [generic compartment 1]. Genes: ICL. EC 4.1.3.1
- ribulose-bisphosphate carboxylase: D-ribulose 1,5-bisphosphate + O2 <=> 2 H(+) + 2-phosphoglycolate + (2R)-3-phosphoglycerate [generic compartment 1]. Genes: rbcL. EC 4.1.1.39
- ribulose-bisphosphate carboxylase: D-ribulose 1,5-bisphosphate + CO2 + H2O <=> 2 H(+) + 2 (2R)-3-phosphoglycerate [generic compartment 1]. Genes: rbcL. EC 4.1.1.39
- low-specificity L-threonine aldolase: L-allo-threonine <=> glycine + acetaldehyde [generic compartment 1]. Genes: THA1 or THA2. EC 4.1.2.48
- tyrosine decarboxylase: L-tyrosine + H(+) <=> CO2 + tyramine [generic compartment 1]. Genes: TYRDC. EC 4.1.1.25
- (R)-mandelonitrile lyase: (R)-mandelonitrile <=> benzaldehyde + hydrogen cyanide [generic compartment 1]. Genes: MES5 or AT1G73050. EC 4.1.2.10
- fructose-bisphosphate aldolase: beta-D-fructose 1,6-bisphosphate <=> D-glyceraldehyde 3-phosphate + dihydroxyacetone phosphate [generic compartment 1]. Genes: FBA4 or FBA5 or FBA6 or FBA7 or FBA8 or FBA1 or FBA2 or PDE345. EC 4.1.2.13
- dihydroneopterin aldolase: 7,8-dihydroneopterin <=> 6-hydroxymethyl-7,8-dihydropterin + glycolaldehyde [generic compartment 1]. Genes: FOLB1 or FOLB2 or FOLB3. EC 4.1.2.25
- indole-3-glycerol-phosphate lyase: D-glyceraldehyde 3-phosphate + indole <=> (1S,2R)-1-C-(indol-3-yl)glycerol 3-phosphate [generic compartment 1]. Genes: TSA1 or AT4G02610. EC 4.1.2.8, 4.2.1.20
- UDP-glucuronate decarboxylase: UDP-alpha-D-glucuronate + H(+) <=> UDP-alpha-D-xylose + CO2 [generic compartment 1]. Genes: UXS5 or AXS1 or AXS2 or UXS1 or AUD1 or UXS3 or UXS4 or UXS6. EC 4.1.1.35
- adenosylmethionine decarboxylase: S-adenosyl 3-(methylsulfanyl)propylamine + CO2 <=> S-adenosyl-L-methionine + H(+) [generic compartment 1]. Genes: SAMDC or AT5G15950 or AT3G25570 or BUD2. EC 4.1.1.50
- diaminopimelate decarboxylase: L-lysine + CO2 <=> H(+) + meso-2,6-diaminopimelate [generic compartment 1]. Genes: AT3G14390 or AT5G11880. EC 4.1.1.20
- 2-hydroxyacyl-CoA lyase: an (R)-2-hydroxy-long-chain-fatty acyl-CoA <=> a long-chain fatty aldehyde + formyl-CoA [generic compartment 1]. Genes: AT5G17380. EC 4.1.2.63
- aminodeoxychorismate lyase: 4-amino-4-deoxychorismate <=> H(+) + pyruvate + 4-aminobenzoate [generic compartment 1]. Genes: ADCL. EC 4.1.3.38
- anthranilate synthase: anthranilate + H(+) + pyruvate + L-glutamate <=> chorismate + L-glutamine [generic compartment 1]. Genes: ASB1 or AT5G57890 or ASA1 or ASA2. EC 4.1.3.27
- arginine decarboxylase: CO2 + agmatine <=> H(+) + L-arginine [generic compartment 1]. Genes: ADC1 or ADC2. EC 4.1.1.19
- glutamate decarboxylase: CO2 + 4-aminobutanoate <=> H(+) + L-glutamate [generic compartment 1]. Genes: GAD or GAD2 or GAD3 or GAD4 or GAD5. EC 4.1.1.15
